A KEGG organism pathway
Organism: Vitreoscilla filiformis (Prokaryotes > Bacteria > Betaproteobacteria > Vitreoscilla)
Projected from a reference pathway through KEGG orthologs, so not all of it need apply to this organism.

Reactions:
1-Hydroxymethylnaphthalene => 1-Naphthaldehyde. 1-Hydroxymethylnaphthalene + NAD+ <=> 1-Naphthaldehyde + NADH + H+ (R06917, EC 1.1.1.1). Catalysed by S-(hydroxymethyl)glutathione dehydrogenase / alcohol dehydrogenase: VITFI_CDS3351.
(2-Naphthyl)methanol => 2-Naphthaldehyde. (2-Naphthyl)methanol + NAD+ <=> 2-Naphthaldehyde + NADH + H+ (R06927, EC 1.1.1.1). Catalysed by S-(hydroxymethyl)glutathione dehydrogenase / alcohol dehydrogenase: VITFI_CDS3351.

Name of this pathway: Naphthalene degradation - Vitreoscilla filiformis
KEGG pathway vff00626
Class: Metabolism > Xenobiotics biodegradation and metabolism
